Amino sugar and nucleotide sugar metabolism - Oxalobacter formigenes
KEGG pathway ofo00520
Organism: Oxalobacter formigenes (Prokaryotes > Bacteria > Betaproteobacteria > Oxalobacter)
Projected from a reference pathway through KEGG orthologs, so not all of it need apply to this organism.
Class: Metabolism > Glycan biosynthesis and metabolism

UDP-MurNAc biosynthesis, Fru-6P => UDP-MurNAc (module M00995, complete in this genome)
1) D-Fructose 6-phosphate => D-Glucosamine 6-phosphate. L-Glutamine + D-Fructose 6-phosphate <=> L-Glutamate + D-Glucosamine 6-phosphate (R00768, EC 2.6.1.16). Catalysed by glutamine---fructose-6-phosphate transaminase (isomerizing): glmS (BRW83_0340).
2) D-Glucosamine 6-phosphate <=> alpha-D-Glucosamine 1-phosphate. alpha-D-Glucosamine 1-phosphate <=> D-Glucosamine 6-phosphate (R02060, EC 5.4.2.10). Catalysed by phosphoglucosamine mutase: glmM (BRW83_0973).
3) alpha-D-Glucosamine 1-phosphate => N-Acetyl-alpha-D-glucosamine 1-phosphate. Acetyl-CoA + alpha-D-Glucosamine 1-phosphate <=> CoA + N-Acetyl-alpha-D-glucosamine 1-phosphate (R05332, EC 2.3.1.157). Catalysed by bifunctional UDP-N-acetylglucosamine pyrophosphorylase / glucosamine-1-phosphate N-acetyltransferase: glmU (BRW83_0379).
4) N-Acetyl-alpha-D-glucosamine 1-phosphate => UDP-N-acetyl-alpha-D-glucosamine. UTP + N-Acetyl-alpha-D-glucosamine 1-phosphate <=> Diphosphate + UDP-N-acetyl-alpha-D-glucosamine (R00416, EC 2.7.7.23). Catalysed by bifunctional UDP-N-acetylglucosamine pyrophosphorylase / glucosamine-1-phosphate N-acetyltransferase: glmU.
5) UDP-N-acetyl-alpha-D-glucosamine => UDP-N-acetyl-3-(1-carboxyvinyl)-D-glucosamine. Phosphoenolpyruvate + UDP-N-acetyl-alpha-D-glucosamine <=> UDP-N-acetyl-3-(1-carboxyvinyl)-D-glucosamine + Orthophosphate (R00660, EC 2.5.1.7). Catalysed by UDP-N-acetylglucosamine 1-carboxyvinyltransferase: murA (BRW83_0187).
6) UDP-N-acetyl-3-(1-carboxyvinyl)-D-glucosamine => UDP-N-acetylmuramate. UDP-N-acetylmuramate + NAD+ <=> UDP-N-acetyl-3-(1-carboxyvinyl)-D-glucosamine + NADH + H+ (R03191, EC 1.3.1.98). Catalysed by UDP-N-acetylmuramate dehydrogenase: murB (BRW83_0419). Alternatively: UDP-N-acetylmuramate + NADP+ <=> UDP-N-acetyl-3-(1-carboxyvinyl)-D-glucosamine + NADPH + H+ (R03192, EC 1.3.1.98). Catalysed by UDP-N-acetylmuramate dehydrogenase: murB.

UDP-MurNAc biosynthesis, anhMurNAc => UDP-MurNAc (module M00996, complete in this genome)
1) 1,6-Anhydro-N-acetyl-beta-muramate => N-Acetylmuramic acid 6-phosphate. ATP + 1,6-Anhydro-N-acetyl-beta-muramate + H2O <=> ADP + N-Acetylmuramic acid 6-phosphate (R12755, EC 2.7.1.170). Catalysed by anhydro-N-acetylmuramic acid kinase: anmK (BRW83_0654).
2) N-Acetylmuramic acid 6-phosphate => N-Acetylmuramate. N-Acetylmuramic acid 6-phosphate + H2O <=> N-Acetylmuramate + Orthophosphate (R11785, EC 3.1.3.105). Catalysed by N-acetyl-D-muramate 6-phosphate phosphatase: gph_2 (BRW83_2216).
3) N-Acetylmuramate => N-Acetylmuramic acid alpha-1-phosphate. N-Acetylmuramate + ATP <=> N-Acetylmuramic acid alpha-1-phosphate + ADP (R11024, EC 2.7.1.221). Catalysed by N-acetylmuramate 1-kinase: BRW83_0549.
4) N-Acetylmuramic acid alpha-1-phosphate => UDP-N-acetylmuramate. N-Acetylmuramic acid alpha-1-phosphate + UTP <=> UDP-N-acetylmuramate + Diphosphate (R11025, EC 2.7.7.99). Catalysed by N-acetyl-alpha-D-muramate 1-phosphate uridylyltransferase: rmlA (BRW83_0550).

UDP-Glc biosynthesis, Glc => UDP-Glc (module M00549, complete in this genome)
1) alpha-D-Glucose => alpha-D-Glucose 6-phosphate. ATP + alpha-D-Glucose <=> ADP + alpha-D-Glucose 6-phosphate (R01786, EC 2.7.1.2). Catalysed by glucokinase: glk (BRW83_2043).
2) alpha-D-Glucose 6-phosphate <=> D-Glucose 1-phosphate. D-Glucose 1-phosphate <=> alpha-D-Glucose 6-phosphate (R00959, EC 5.4.2.2). Catalysed by phosphoglucomutase: pgm (BRW83_0683).
3) D-Glucose 1-phosphate <=> UDP-glucose. UTP + D-Glucose 1-phosphate <=> Diphosphate + UDP-glucose (R00289, EC 2.7.7.9). Catalysed by UTP--glucose-1-phosphate uridylyltransferase: gtaB_1 (BRW83_0890), gtaB_2 (BRW83_2073).

Further reactions
  UDP-glucose <=> UDP-alpha-D-galactose (R00291, EC 5.1.3.2). Catalysed by UDP-glucose 4-epimerase: galE_2 (BRW83_1053).
  N-Acetyl-D-glucosamine => N-Acetyl-alpha-D-glucosamine 1-phosphate. N-Acetyl-D-glucosamine + ATP <=> N-Acetyl-alpha-D-glucosamine 1-phosphate + ADP (R08968, EC 2.7.1.162, 2.7.1.-). Catalysed by N-acetylmuramate 1-kinase: BRW83_0549.
  Chitobiose => N-Acetyl-D-glucosamine. Chitobiose + H2O <=> 2 N-Acetyl-D-glucosamine (R00022, EC 3.2.1.52). Catalysed by beta-N-acetylhexosaminidase: nagZ (BRW83_0783).
  alpha-D-Glucose 6-phosphate <=> beta-D-Fructose 6-phosphate (R02740, EC 5.3.1.9). Catalysed by glucose-6-phosphate isomerase: pgi (BRW83_2141).
  alpha-D-Glucose 6-phosphate <=> D-Fructose 6-phosphate (R13199, EC 5.3.1.9). Catalysed by glucose-6-phosphate isomerase: pgi.
  D-Glucose 1-phosphate <=> ADP-glucose. ATP + D-Glucose 1-phosphate <=> Diphosphate + ADP-glucose (R00948, EC 2.7.7.27). Catalysed by glucose-1-phosphate adenylyltransferase: glgC (BRW83_0684).
  D-Glucose 1-phosphate => dTDP-glucose. dTTP + D-Glucose 1-phosphate <=> Diphosphate + dTDP-glucose (R02328, EC 2.7.7.24). Catalysed by glucose-1-phosphate thymidylyltransferase: rfbA (BRW83_1064).
  D-Mannose => D-Mannose 6-phosphate. Protein N(pi)-phospho-L-histidine + D-Mannose <=> Protein histidine + D-Mannose 6-phosphate (R02630, EC 2.7.1.191). Catalysed by mannose PTS system EIIA component: manX (BRW83_0396).

Modules complete in this genome
  UDP-Glc biosynthesis, Glc => UDP-Glc (M00549)
  UDP-GlcNAc biosynthesis, prokaryotes, Fru-6P => UDP-GlcNAc (M00909)
  UDP-MurNAc biosynthesis, Fru-6P => UDP-MurNAc (M00995)
  UDP-MurNAc biosynthesis, anhMurNAc => UDP-MurNAc (M00996)
